Pyrimidine metabolism in Aeromonas bestiarum
Subsystem of Aeromonas_bestiarum_S27_bc27__testmultiplegenomes_RAST_fbamodel_SEED_model (TheMEMOLab/SalmonMicrobialGenomeAtlas_SMGA), a genome-scale metabolic model of Aeromonas bestiarum. It holds 68 reactions and 40 genes.
The model file names no subsystems; reactions are grouped by the subsystem or pathway that their identifiers have in BiGG, VMH, KEGG or MetaCyc, so a group may be only a fragment of its pathway.

1. ATP:CMP phosphotransferase, EC 2.7.4.14, 2.7.4.25
   ATP + CMP + H+ ⇌ ADP + CDP  (cytosol_0)
   Genes: Aeromonas_bestiarum_S27_bc27__testmultiplegenomes.RAST.CDS.281

2. 2'-Deoxycytidine diphosphate:oxidized-thioredoxin 2'-oxidoreductase, EC 1.17.4.1
   CDP + trdrd → H2O + dCDP + trdox  (cytosol_0)
   Genes: Aeromonas_bestiarum_S27_bc27__testmultiplegenomes.RAST.CDS.815 or Aeromonas_bestiarum_S27_bc27__testmultiplegenomes.RAST.CDS.814

3. ATP dCDP phosphotransferase, EC 2.7.4.6
   ATP + dCDP ⇌ ADP + dCTP  (cytosol_0)
   Genes: Aeromonas_bestiarum_S27_bc27__testmultiplegenomes.RAST.CDS.135

4. dCTP:cytidine 5'-phosphotransferase, EC 2.7.1.48
   dCTP + Cytidine ⇌ CMP + H+ + dCDP  (cytosol_0)
   Genes: Aeromonas_bestiarum_S27_bc27__testmultiplegenomes.RAST.CDS.706

5. ATP dCMP phosphotransferase, EC 2.7.4.14, 2.7.4.25
   ATP + H+ + dCMP ⇌ ADP + dCDP  (cytosol_0)
   Genes: Aeromonas_bestiarum_S27_bc27__testmultiplegenomes.RAST.CDS.281

6. dCTP:uridine 5'-phosphotransferase, EC 2.7.1.48
   Uridine + dCTP ⇌ H+ + UMP + dCDP  (cytosol_0)
   Genes: Aeromonas_bestiarum_S27_bc27__testmultiplegenomes.RAST.CDS.706

7. dATP:uridine 5'-phosphotransferase, EC 2.7.1.48
   dATP + Uridine ⇌ H+ + UMP + dADP  (cytosol_0)
   Genes: Aeromonas_bestiarum_S27_bc27__testmultiplegenomes.RAST.CDS.706

8. Uridine 5'-monophosphate phosphohydrolase, EC 3.1.3.5
   H2O + UMP → Phosphate + Uridine  (cytosol_0)
   Genes: (Aeromonas_bestiarum_S27_bc27__testmultiplegenomes.RAST.CDS.1429 or Aeromonas_bestiarum_S27_bc27__testmultiplegenomes.RAST.CDS.3155 or Aeromonas_bestiarum_S27_bc27__testmultiplegenomes.RAST.CDS.3958) or (Aeromonas_bestiarum_S27_bc27__testmultiplegenomes.RAST.CDS.427 or Aeromonas_bestiarum_S27_bc27__testmultiplegenomes.RAST.CDS.2093 or Aeromonas_bestiarum_S27_bc27__testmultiplegenomes.RAST.CDS.4324) or Aeromonas_bestiarum_S27_bc27__testmultiplegenomes.RAST.CDS.3958

9. dTTP:uridine 5'-phosphotransferase, EC 2.7.1.48
   Uridine + TTP → H+ + UMP + dTDP  (cytosol_0)
   Genes: Aeromonas_bestiarum_S27_bc27__testmultiplegenomes.RAST.CDS.706

10. dGTP:uridine 5'-phosphotransferase, EC 2.7.1.48
   dGTP + Uridine ⇌ H+ + UMP + dGDP  (cytosol_0)
   Genes: Aeromonas_bestiarum_S27_bc27__testmultiplegenomes.RAST.CDS.706

11. ATP UMP phosphotransferase, EC 2.7.4.14, 2.7.4.22, 2.7.4.4
   ATP + H+ + UMP ⇌ ADP + UDP  (cytosol_0)
   Genes: Aeromonas_bestiarum_S27_bc27__testmultiplegenomes.RAST.CDS.1891

12. dUTP:uridine 5'-phosphotransferase, EC 2.7.1.48
   Uridine + dUTP ⇌ H+ + UMP + dUDP  (cytosol_0)
   Genes: Aeromonas_bestiarum_S27_bc27__testmultiplegenomes.RAST.CDS.706

13. ITP:uridine 5'-phosphotransferase, EC 2.7.1.48
   ITP + Uridine ⇌ H+ + IDP + UMP  (cytosol_0)
   Genes: Aeromonas_bestiarum_S27_bc27__testmultiplegenomes.RAST.CDS.706

14. ITP:cytidine 5'-phosphotransferase, EC 2.7.1.48
   ITP + Cytidine ⇌ CMP + H+ + IDP  (cytosol_0)
   Genes: Aeromonas_bestiarum_S27_bc27__testmultiplegenomes.RAST.CDS.706

15. dUTP:cytidine 5'-phosphotransferase, EC 2.7.1.48
   dUTP + Cytidine ⇌ CMP + H+ + dUDP  (cytosol_0)
   Genes: Aeromonas_bestiarum_S27_bc27__testmultiplegenomes.RAST.CDS.706

16. ATP dUDP phosphotransferase, EC 2.7.4.6
   ATP + dUDP ⇌ ADP + dUTP  (cytosol_0)
   Genes: Aeromonas_bestiarum_S27_bc27__testmultiplegenomes.RAST.CDS.135

17. dUTP nucleotidohydrolase, EC 3.6.1.19, 3.6.1.23
   H2O + dUTP → PPi + 2 H+ + dUMP  (cytosol_0)
   Genes: Aeromonas_bestiarum_S27_bc27__testmultiplegenomes.RAST.CDS.3018

18. ATP dUMP phosphotransferase, EC 2.7.4.4, 2.7.4.9
   ATP + H+ + dUMP ⇌ ADP + dUDP  (cytosol_0)
   Genes: Aeromonas_bestiarum_S27_bc27__testmultiplegenomes.RAST.CDS.730

19. 2 Deoxyuridine 5 monophosphate phosphohydrolase, EC 3.1.3.5
   H2O + dUMP → Phosphate + Deoxyuridine  (cytosol_0)
   Genes: Aeromonas_bestiarum_S27_bc27__testmultiplegenomes.RAST.CDS.3958 or Aeromonas_bestiarum_S27_bc27__testmultiplegenomes.RAST.CDS.3958 or (Aeromonas_bestiarum_S27_bc27__testmultiplegenomes.RAST.CDS.4324 or Aeromonas_bestiarum_S27_bc27__testmultiplegenomes.RAST.CDS.2093 or Aeromonas_bestiarum_S27_bc27__testmultiplegenomes.RAST.CDS.427) or (Aeromonas_bestiarum_S27_bc27__testmultiplegenomes.RAST.CDS.3958 or Aeromonas_bestiarum_S27_bc27__testmultiplegenomes.RAST.CDS.3155 or Aeromonas_bestiarum_S27_bc27__testmultiplegenomes.RAST.CDS.1429)

20. ATP:deoxyuridine 5'-phosphotransferase, EC 2.7.1.21
   ATP + Deoxyuridine → ADP + H+ + dUMP  (cytosol_0)
   Genes: Aeromonas_bestiarum_S27_bc27__testmultiplegenomes.RAST.CDS.296

21. 5,10-Methylenetetrahydrofolate:dUMP C-methyltransferase, EC 2.1.1.45
   5-10-Methylenetetrahydrofolate + dUMP → dTMP + Dihydrofolate  (cytosol_0)
   Genes: Aeromonas_bestiarum_S27_bc27__testmultiplegenomes.RAST.CDS.3794

22. Thymidylate 5'-phosphohydrolase, EC 3.1.3.35, 3.1.3.5
   H2O + dTMP → Phosphate + Thymidine  (cytosol_0)
   Genes: (Aeromonas_bestiarum_S27_bc27__testmultiplegenomes.RAST.CDS.1429 or Aeromonas_bestiarum_S27_bc27__testmultiplegenomes.RAST.CDS.3155 or Aeromonas_bestiarum_S27_bc27__testmultiplegenomes.RAST.CDS.3958) or (Aeromonas_bestiarum_S27_bc27__testmultiplegenomes.RAST.CDS.427 or Aeromonas_bestiarum_S27_bc27__testmultiplegenomes.RAST.CDS.2093 or Aeromonas_bestiarum_S27_bc27__testmultiplegenomes.RAST.CDS.4324) or Aeromonas_bestiarum_S27_bc27__testmultiplegenomes.RAST.CDS.3958

23. thymidine phosphate deoxy alpha D ribosyltransferase, EC 2.4.2.2, 2.4.2.4
   Phosphate + Thymidine ⇌ Thymine + deoxyribose-1-phosphate  (cytosol_0)
   Genes: Aeromonas_bestiarum_S27_bc27__testmultiplegenomes.RAST.CDS.2450

24. deoxyuridine:orthophosphate 2-deoxy-D-ribosyltransferase, EC 2.4.2.1, 2.4.2.23, 2.4.2.3
   Phosphate + Deoxyuridine ⇌ Uracil + deoxyribose-1-phosphate  (cytosol_0)
   Genes: Aeromonas_bestiarum_S27_bc27__testmultiplegenomes.RAST.CDS.4497 or Aeromonas_bestiarum_S27_bc27__testmultiplegenomes.RAST.CDS.2448

25. uracil hydro lyase adding D ribose 5 phosphatepseudouridine 5 phosphate forming, EC 3.2.-.-, 4.2.1.70
   Uracil + ribose-5-phosphate → H2O + Pseudouridine 5'-phosphate  (cytosol_0)
   Genes: Aeromonas_bestiarum_S27_bc27__testmultiplegenomes.RAST.CDS.2187

26. UMP diphosphate phospho alpha D ribosyltransferase, EC 2.4.2.9
   Uracil + PRPP → PPi + H+ + UMP  (cytosol_0)
   Genes: Aeromonas_bestiarum_S27_bc27__testmultiplegenomes.RAST.CDS.1419

27. Uridine ribohydrolase, EC 3.2.2.3, 3.2.2.8
   H2O + Uridine ⇌ Uracil + D-Ribose  (cytosol_0)
   Genes: Aeromonas_bestiarum_S27_bc27__testmultiplegenomes.RAST.CDS.1590

28. Uridine phosphate alpha D ribosyltransferase, EC 2.4.2.2, 2.4.2.3
   Phosphate + Uridine ⇌ Uracil + Ribose 1-phosphate  (cytosol_0)
   Genes: Aeromonas_bestiarum_S27_bc27__testmultiplegenomes.RAST.CDS.1593

29. Cytidine ribohydrolase, EC 3.2.2.3, 3.2.2.8
   H2O + Cytidine ⇌ D-Ribose + Cytosine  (cytosol_0)
   Genes: Aeromonas_bestiarum_S27_bc27__testmultiplegenomes.RAST.CDS.1590

30. Cytosine aminohydrolase, EC 3.5.4.1
   H2O + H+ + Cytosine → NH3 + Uracil  (cytosol_0)
   Genes: Aeromonas_bestiarum_S27_bc27__testmultiplegenomes.RAST.CDS.3138

31. Cytidine 5 monophosphate phosphoribohydrolase, EC 3.2.2.10
   H2O + CMP ⇌ ribose-5-phosphate + Cytosine  (cytosol_0)
   Genes: Aeromonas_bestiarum_S27_bc27__testmultiplegenomes.RAST.CDS.1916

32. ATP:thymidine 5'-phosphotransferase, EC 2.7.1.21
   ATP + Thymidine → ADP + H+ + dTMP  (cytosol_0)
   Genes: Aeromonas_bestiarum_S27_bc27__testmultiplegenomes.RAST.CDS.296

33. ATP:dTMP phosphotransferase, EC 2.7.4.12, 2.7.4.13, 2.7.4.9
   ATP + H+ + dTMP ⇌ ADP + dTDP  (cytosol_0)
   Genes: Aeromonas_bestiarum_S27_bc27__testmultiplegenomes.RAST.CDS.730

34. ATP dTDP phosphotransferase, EC 2.7.4.6
   ATP + dTDP ⇌ ADP + TTP  (cytosol_0)
   Genes: Aeromonas_bestiarum_S27_bc27__testmultiplegenomes.RAST.CDS.135

35. dTTP:cytidine 5'-phosphotransferase, EC 2.7.1.48
   TTP + Cytidine → CMP + H+ + dTDP  (cytosol_0)
   Genes: Aeromonas_bestiarum_S27_bc27__testmultiplegenomes.RAST.CDS.706

36. dGTP:cytidine 5'-phosphotransferase, EC 2.7.1.48
   dGTP + Cytidine ⇌ CMP + H+ + dGDP  (cytosol_0)
   Genes: Aeromonas_bestiarum_S27_bc27__testmultiplegenomes.RAST.CDS.706

37. UTP:uridine 5'-phosphotransferase, EC 2.7.1.48
   UTP + Uridine → UDP + H+ + UMP  (cytosol_0)
   Genes: Aeromonas_bestiarum_S27_bc27__testmultiplegenomes.RAST.CDS.706

38. GTP:uridine 5'-phosphotransferase, EC 2.7.1.48
   GTP + Uridine → GDP + H+ + UMP  (cytosol_0)
   Genes: Aeromonas_bestiarum_S27_bc27__testmultiplegenomes.RAST.CDS.706

39. ATP:uridine 5'-phosphotransferase, EC 2.7.1.48
   ATP + Uridine → ADP + H+ + UMP  (cytosol_0)
   Genes: Aeromonas_bestiarum_S27_bc27__testmultiplegenomes.RAST.CDS.706

40. dATP:cytidine 5'-phosphotransferase, EC 2.7.1.48
   dATP + Cytidine ⇌ CMP + H+ + dADP  (cytosol_0)
   Genes: Aeromonas_bestiarum_S27_bc27__testmultiplegenomes.RAST.CDS.706

41. dCTP aminohydrolase, EC 3.5.4.13
   H2O + H+ + dCTP → NH3 + dUTP  (cytosol_0)
   Genes: Aeromonas_bestiarum_S27_bc27__testmultiplegenomes.RAST.CDS.707

42. ATP CDP phosphotransferase, EC 2.7.4.6
   ATP + CDP ⇌ ADP + CTP  (cytosol_0)
   Genes: Aeromonas_bestiarum_S27_bc27__testmultiplegenomes.RAST.CDS.135

43. 2 Deoxyuridine 5 triphosphate oxydized thioredoxin 2 oxidoreductase, EC 1.17.4.2
   CTP + trdrd → H2O + dCTP + trdox  (cytosol_0)
   Genes: Aeromonas_bestiarum_S27_bc27__testmultiplegenomes.RAST.CDS.1836

44. CTP aminohydrolase, EC 3.5.4.13
   H2O + CTP + H+ → NH3 + UTP  (cytosol_0)
   Genes: Aeromonas_bestiarum_S27_bc27__testmultiplegenomes.RAST.CDS.707

45. Uridine triphosphate pyrophosphohydrolase, EC 3.6.1.19, 3.6.1.8
   H2O + UTP → PPi + 2 H+ + UMP  (cytosol_0)
   Genes: Aeromonas_bestiarum_S27_bc27__testmultiplegenomes.RAST.CDS.3950

46. UTP L glutamine amido ligase ADP forming, EC 6.3.4.2
   H2O + ATP + L-Glutamine + UTP → ADP + Phosphate + L-Glutamate + CTP + 2 H+  (cytosol_0)
   Genes: Aeromonas_bestiarum_S27_bc27__testmultiplegenomes.RAST.CDS.3951

47. CTP diphosphohydrolase diphosphate forming, EC 3.6.1.-, 3.6.1.65, 3.6.1.8
   H2O + CTP → PPi + CMP + 2 H+  (cytosol_0)
   Genes: Aeromonas_bestiarum_S27_bc27__testmultiplegenomes.RAST.CDS.3950

48. 2 Deoxyuridine 5 triphosphate oxydized thioredoxin 2 oxidoreductase, EC 1.17.4.2
   UTP + trdrd → H2O + dUTP + trdox  (cytosol_0)
   Genes: Aeromonas_bestiarum_S27_bc27__testmultiplegenomes.RAST.CDS.1836

49. UTP:ammonia ligase(ADP-forming), EC 6.3.4.2
   ATP + NH3 + UTP → ADP + Phosphate + CTP + 2 H+  (cytosol_0)
   Genes: Aeromonas_bestiarum_S27_bc27__testmultiplegenomes.RAST.CDS.3951

50. UTP:cytidine 5'-phosphotransferase, EC 2.7.1.48
   UTP + Cytidine → UDP + CMP + H+  (cytosol_0)
   Genes: Aeromonas_bestiarum_S27_bc27__testmultiplegenomes.RAST.CDS.706

51. ATP UDP phosphotransferase, EC 2.7.4.6
   ATP + UDP ⇌ ADP + UTP  (cytosol_0)
   Genes: Aeromonas_bestiarum_S27_bc27__testmultiplegenomes.RAST.CDS.135

52. ATP 2 deoxy 5 hydroxymethylcytidine 5 diphosphate phosphotransferase, EC 2.7.4.6
   ATP + 2'-Deoxy-5-hydroxymethylcytidine-5'-diphosphate → ADP + 2'-Deoxy-5-hydroxymethylcytidine-5'-triphosphate  (cytosol_0)
   Genes: Aeromonas_bestiarum_S27_bc27__testmultiplegenomes.RAST.CDS.135

53. 2'-Deoxycytidine 5'-monophosphate phosphohydrolase, EC 3.1.3.-, 3.1.3.5
   H2O + dCMP → Phosphate + Deoxycytidine  (cytosol_0)
   Genes: Aeromonas_bestiarum_S27_bc27__testmultiplegenomes.RAST.CDS.3958 or (Aeromonas_bestiarum_S27_bc27__testmultiplegenomes.RAST.CDS.4324 or Aeromonas_bestiarum_S27_bc27__testmultiplegenomes.RAST.CDS.2093 or Aeromonas_bestiarum_S27_bc27__testmultiplegenomes.RAST.CDS.427) or (Aeromonas_bestiarum_S27_bc27__testmultiplegenomes.RAST.CDS.1429 or Aeromonas_bestiarum_S27_bc27__testmultiplegenomes.RAST.CDS.3958 or Aeromonas_bestiarum_S27_bc27__testmultiplegenomes.RAST.CDS.3155)

54. Deoxycytidine aminohydrolase, EC 3.5.4.14, 3.5.4.5
   H2O + H+ + Deoxycytidine → NH3 + Deoxyuridine  (cytosol_0)
   Genes: Aeromonas_bestiarum_S27_bc27__testmultiplegenomes.RAST.CDS.519

55. Orotidine 5 phosphate diphosphate phospho alpha D ribosyl transferase, EC 2.4.2.10
   PRPP + Orotate → PPi + H+ + Orotidylic acid  (cytosol_0)
   Genes: Aeromonas_bestiarum_S27_bc27__testmultiplegenomes.RAST.CDS.3228

56. orotidine 5 phosphate carboxy lyase UMP forming, EC 4.1.1.23
   H+ + Orotidylic acid → CO2 + UMP  (cytosol_0)
   Genes: Aeromonas_bestiarum_S27_bc27__testmultiplegenomes.RAST.CDS.286

57. (S)-Dihydroorotate amidohydrolase, EC 3.5.2.3
   H2O + S-Dihydroorotate ⇌ H+ + N-Carbamoyl-L-aspartate  (cytosol_0)
   Genes: Aeromonas_bestiarum_S27_bc27__testmultiplegenomes.RAST.CDS.372

58. ATP:pseudouridine 5'-phosphotransferase, EC 2.7.1.83
   ATP + Pseudouridine → ADP + H+ + Pseudouridine 5'-phosphate  (cytosol_0)
   Genes: Aeromonas_bestiarum_S27_bc27__testmultiplegenomes.RAST.CDS.2188

59. Cytidine-5'-monophosphate phosphohydrolase, EC 3.1.3.5, 3.1.3.91
   H2O + CMP → Phosphate + Cytidine  (cytosol_0)
   Genes: (Aeromonas_bestiarum_S27_bc27__testmultiplegenomes.RAST.CDS.3155 or Aeromonas_bestiarum_S27_bc27__testmultiplegenomes.RAST.CDS.3958 or Aeromonas_bestiarum_S27_bc27__testmultiplegenomes.RAST.CDS.1429) or (Aeromonas_bestiarum_S27_bc27__testmultiplegenomes.RAST.CDS.2093 or Aeromonas_bestiarum_S27_bc27__testmultiplegenomes.RAST.CDS.4324 or Aeromonas_bestiarum_S27_bc27__testmultiplegenomes.RAST.CDS.427) or Aeromonas_bestiarum_S27_bc27__testmultiplegenomes.RAST.CDS.3958

60. GTP:cytidine 5'-phosphotransferase, EC 2.7.1.-, 2.7.1.48
   GTP + Cytidine → GDP + CMP + H+  (cytosol_0)
   Genes: Aeromonas_bestiarum_S27_bc27__testmultiplegenomes.RAST.CDS.706

61. ATP:cytidine 5'-phosphotransferase, EC 2.7.1.-, 2.7.1.213, 2.7.1.48
   ATP + Cytidine → ADP + CMP + H+  (cytosol_0)
   Genes: Aeromonas_bestiarum_S27_bc27__testmultiplegenomes.RAST.CDS.706

62. Cytidine aminohydrolase, EC 3.5.4.5
   H2O + H+ + Cytidine → NH3 + Uridine  (cytosol_0)
   Genes: Aeromonas_bestiarum_S27_bc27__testmultiplegenomes.RAST.CDS.519

63. 5-Methylcytosine aminohydrolase, EC 3.5.4.1
   H2O + H+ + 5-Methylcytosine → NH3 + Thymine  (cytosol_0)
   Genes: Aeromonas_bestiarum_S27_bc27__testmultiplegenomes.RAST.CDS.3138

64. hydrogen carbonate L glutamine amido ligase ADP forming carbamate phosphorylating, EC 6.3.5.5
   H2O + 2 ATP + L-Glutamine + H2CO3 → 2 ADP + Phosphate + L-Glutamate + 2 H+ + Carbamoylphosphate  (cytosol_0)
   Genes: Aeromonas_bestiarum_S27_bc27__testmultiplegenomes.RAST.CDS.1304 and Aeromonas_bestiarum_S27_bc27__testmultiplegenomes.RAST.CDS.1305

65. Carbamoyl-phosphate:L-aspartate carbamoyltransferase, EC 2.1.3.2
   L-Aspartate + Carbamoylphosphate → Phosphate + H+ + N-Carbamoyl-L-aspartate  (cytosol_0)
   Genes: Aeromonas_bestiarum_S27_bc27__testmultiplegenomes.RAST.CDS.3346 or Aeromonas_bestiarum_S27_bc27__testmultiplegenomes.RAST.CDS.3345

66. 2 Deoxyuridine 5 diphosphate oxidized thioredoxin 2 oxidoreductase, EC 1.17.4.1
   UDP + trdrd → H2O + dUDP + trdox  (cytosol_0)
   Genes: Aeromonas_bestiarum_S27_bc27__testmultiplegenomes.RAST.CDS.815 or Aeromonas_bestiarum_S27_bc27__testmultiplegenomes.RAST.CDS.814

67. NADPH oxidized thioredoxin oxidoreductase, EC 1.6.4.5, 1.8.1.9
   NADP + trdrd → NADPH + H+ + trdox  (cytosol_0)
   Genes: Aeromonas_bestiarum_S27_bc27__testmultiplegenomes.RAST.CDS.486

68. 3 hydroxypropionate NADP plus oxidoreductase, EC 1.1.1.-, 1.1.1.298
   NADP + Hydracrylic acid ⇌ NADPH + H+ + 3-Oxopropanoate  (cytosol_0)
   Genes: Aeromonas_bestiarum_S27_bc27__testmultiplegenomes.RAST.CDS.2670